A KEGG organism pathway
Organism: Enterococcus gilvus (Prokaryotes > Bacteria > Bacilli > Enterococcus)
Projected from a reference pathway through KEGG orthologs, so not all of it need apply to this organism.

Reactions
D-Glucose 1-phosphate => dTDP-glucose. dTTP + D-Glucose 1-phosphate <=> Diphosphate + dTDP-glucose (R02328, EC 2.7.7.24). Catalysed by glucose-1-phosphate thymidylyltransferase: rfbA (EGCR1_08155).
dTDP-glucose => dTDP-4-oxo-6-deoxy-D-glucose. dTDP-glucose <=> dTDP-4-oxo-6-deoxy-D-glucose + H2O (R06513, EC 4.2.1.46). Catalysed by dTDP-glucose 4,6-dehydratase: rfbB (EGCR1_08145).

The pathway described above: Acarbose and validamycin biosynthesis - Enterococcus gilvus
KEGG pathway egv00525
Class: Metabolism > Biosynthesis of other secondary metabolites
